Pathway: One carbon pool by folate - Curtobacterium sp. BH-2-1-1
KEGG pathway cub00670
Organism: Curtobacterium sp. BH-2-1-1 (Prokaryotes > Bacteria > Actinomycetota > Curtobacterium)
Derived from the reference map by orthology, which does not show that the pathway is active here.
Class: Metabolism > Metabolism of cofactors and vitamins

Methionine degradation (module M00035, partly present):
(1) L-Methionine => S-Adenosyl-L-methionine. Orthophosphate + Diphosphate + S-Adenosyl-L-methionine <=> ATP + L-Methionine + H2O (R00177, EC 2.5.1.6). Catalysed by S-adenosylmethionine synthetase: BJK06_00330.
(2) S-Adenosyl-L-methionine => S-Adenosyl-L-homocysteine. Reaction R04858. No gene is listed for this step.
(3) S-Adenosyl-L-homocysteine => L-Homocysteine. S-Adenosyl-L-homocysteine + H2O <=> Adenosine + L-Homocysteine (R00192, EC 3.13.2.1). Catalysed by adenosylhomocysteinase: BJK06_10535, BJK06_14640.
(4) L-Serine + L-Homocysteine => L-Cystathionine. L-Serine + L-Homocysteine <=> L-Cystathionine + H2O (R01290, EC 4.2.1.22). Catalysed by cystathionine beta-synthase: BJK06_13975.

C1-unit interconversion, prokaryotes (module M00140, partly present):
(1) Tetrahydrofolate <=> 5,10-Methylenetetrahydrofolate. 5,10-Methylenetetrahydrofolate + Glycine + H2O <=> Tetrahydrofolate + L-Serine (R00945, EC 2.1.2.1). Catalysed by glycine hydroxymethyltransferase: BJK06_10070.
(2) 5,10-Methylenetetrahydrofolate <=> 5,10-Methenyltetrahydrofolate. 5,10-Methylenetetrahydrofolate + NADP+ <=> 5,10-Methenyltetrahydrofolate + NADPH (R01220, EC 1.5.1.5). Catalysed by methylenetetrahydrofolate dehydrogenase (NADP+) / methenyltetrahydrofolate cyclohydrolase: BJK06_10075.
(3) 5,10-Methenyltetrahydrofolate <=> 10-Formyltetrahydrofolate. 5,10-Methenyltetrahydrofolate + H2O <=> 10-Formyltetrahydrofolate + H+ (R01655, EC 3.5.4.9). Catalysed by methylenetetrahydrofolate dehydrogenase (NADP+) / methenyltetrahydrofolate cyclohydrolase: BJK06_10075.
(4) 10-Formyltetrahydrofolate <=> Tetrahydrofolate. Reaction R00943. No gene is listed for this step.

Further reactions:
- Betaine aldehyde => Betaine. Betaine aldehyde + NAD+ + H2O <=> Betaine + NADH + 2 H+ (R02565, EC 1.2.1.8). Catalysed by betaine-aldehyde dehydrogenase: BJK06_07855.
- Betaine aldehyde => Betaine. Betaine aldehyde + NADP+ + H2O <=> Betaine + NADPH + 2 H+ (R02566, EC 1.2.1.8). Catalysed by betaine-aldehyde dehydrogenase: BJK06_07855.
- Tetrahydrofolate <=> 5,10-Methylenetetrahydrofolate. [Protein]-S8-aminomethyldihydrolipoyllysine + Tetrahydrofolate <=> Dihydrolipoylprotein + 5,10-Methylenetetrahydrofolate + Ammonia (R04125, EC 2.1.2.10). Catalysed by glycine cleavage system T protein (aminomethyltransferase): BJK06_03515.
- 5,10-Methylenetetrahydrofolate <=> Dihydrofolate. dUMP + 5,10-Methylenetetrahydrofolate <=> Dihydrofolate + dTMP (R02101, EC 2.1.1.45). Catalysed by thymidylate synthase: BJK06_02125.
- Dihydrofolate <=> Tetrahydrofolate. Tetrahydrofolate + NAD+ <=> Dihydrofolate + NADH + H+ (R00936, EC 1.5.1.3). Catalysed by dihydrofolate reductase: BJK06_02120.
- Dihydrofolate <=> Tetrahydrofolate. Tetrahydrofolate + NADP+ <=> Dihydrofolate + NADPH + H+ (R00939, EC 1.5.1.3). Catalysed by dihydrofolate reductase: BJK06_02120.
- 5,10-Methenyltetrahydrofolate => Folinic acid. Folinic acid <=> 5,10-Methenyltetrahydrofolate + H2O (R02300, EC 2.1.2.10). Catalysed by glycine cleavage system T protein (aminomethyltransferase): BJK06_03515.
- Folinic acid => 5,10-Methenyltetrahydrofolate. ATP + Folinic acid + H+ <=> ADP + Orthophosphate + 5,10-Methenyltetrahydrofolate (R02301, EC 6.3.3.2). Catalysed by 5-formyltetrahydrofolate cyclo-ligase: BJK06_10625.
- 5,10-Methenyltetrahydrofolate => Tetrahydrofolate. 5'-Phosphoribosylglycinamide + 5,10-Methenyltetrahydrofolate + H2O <=> 5'-Phosphoribosyl-N-formylglycinamide + Tetrahydrofolate (R04326, EC 2.1.2.2). Catalysed by phosphoribosylglycinamide formyltransferase 1: BJK06_09900.
- 10-Formyltetrahydrofolate => Tetrahydrofolate. 10-Formyltetrahydrofolate + H2O <=> Formate + Tetrahydrofolate (R00944, EC 3.5.1.10). Catalysed by formyltetrahydrofolate deformylase: BJK06_10040.
- 10-Formyltetrahydrofolate <=> Tetrahydrofolate. 10-Formyltetrahydrofolate + 5'-Phosphoribosylglycinamide <=> Tetrahydrofolate + 5'-Phosphoribosyl-N-formylglycinamide (R04325, EC 2.1.2.2). Catalysed by phosphoribosylglycinamide formyltransferase 1: BJK06_09900.
- 10-Formyltetrahydrofolate <=> Tetrahydrofolate. 10-Formyltetrahydrofolate + 1-(5'-Phosphoribosyl)-5-amino-4-imidazolecarboxamide <=> Tetrahydrofolate + 1-(5'-Phosphoribosyl)-5-formamido-4-imidazolecarboxamide (R04560, EC 2.1.2.3). Catalysed by phosphoribosylaminoimidazolecarboxamide formyltransferase / IMP cyclohydrolase: BJK06_09905.
- Folate => Tetrahydrofolate. Tetrahydrofolate + 2 NAD+ <=> Folate + 2 NADH + 2 H+ (R00937, EC 1.5.1.3). Catalysed by dihydrofolate reductase: BJK06_02120.
- Folate => Tetrahydrofolate. Tetrahydrofolate + 2 NADP+ <=> Folate + 2 NADPH + 2 H+ (R00940, EC 1.5.1.3). Catalysed by dihydrofolate reductase: BJK06_02120.
- Folate <=> Dihydrofolate. Dihydrofolate + NAD+ <=> Folate + NADH + H+ (R02235, EC 1.5.1.3). Catalysed by dihydrofolate reductase: BJK06_02120.
- Folate <=> Dihydrofolate. Dihydrofolate + NADP+ <=> Folate + NADPH + H+ (R02236, EC 1.5.1.3). Catalysed by dihydrofolate reductase: BJK06_02120.

Other genes on the map:
- BJK06_03505: glycine dehydrogenase (aminomethyl-transferring) [K00281; EC 1.4.4.2]
- BJK06_16480: dihydrolipoyl dehydrogenase [K00382; EC 1.8.1.4]
- BJK06_03510: glycine cleavage system protein H [K02437]

Modules complete in this genome:
- Tetrahydrofolate biosynthesis, GTP => THF (M00126)
- Glycine cleavage system (M00621)
